Coenzyme metabolism > tetrapyrrol biosynthesis > protoporphyrin IX formation > coproporphyrinogen III oxidase activities > oxygen-dependent coproporphyrinogen III oxidase (HemF)
Physcomitrium patens, MapMan bin assignment (PLAZA 5.0)

Identifier: 7.12.4.2.1
Parent bin: Coenzyme metabolism > tetrapyrrol biosynthesis > protoporphyrin IX formation > coproporphyrinogen III oxidase activities

Genes assigned to this bin (3):
- LOC112273886 (coproporphyrinogen-III oxidase 1, chloroplastic)
- LOC112275085 (coproporphyrinogen-III oxidase 1, chloroplastic)
- LOC112292663 (uncharacterized LOC112292663)
